One subsystem of EMBL GEMs Helicobacter jaachi MIT 09 6949, a genome-scale metabolic model of Helicobacter jaachi MIT 09 6949: 5 reactions and 4 genes.
The model file names no subsystems; reactions are grouped by the subsystem or pathway that their identifiers have in BiGG, VMH, KEGG or MetaCyc, so a group may be only a fragment of its pathway.

1. Malic enzyme (NAD), EC 1.1.1.39
   L-Malate + NAD+ => CO2 + NADH + Pyruvate  (cytosol)
   Genes: WP_034356202.1

2. Malic enzyme (NADP), EC 1.1.1.40
   L-Malate + NADP+ => CO2 + NADPH + Pyruvate  (cytosol)
   Genes: WP_034356202.1

3. Inorganic diphosphatase, EC 3.6.1.1
   H2O + Diphosphate => H+ + 2 Phosphate  (cytosol)
   Genes: WP_034352965.1 or WP_034356020.1

4. Inorganic triphosphatase, EC 3.6.1.25
   H2O + Inorganic triphosphate => H+ + Phosphate + Diphosphate  (cytosol)
   Genes: WP_034356020.1

5. Phosphoenolpyruvate carboxylase, EC 4.1.1.31
   CO2 + H2O + Phosphoenolpyruvate => H+ + Oxaloacetate + Phosphate  (cytosol)
   Genes: WP_034354579.1

Genes: WP_034356202.1, WP_034352965.1, WP_034356020.1, WP_034354579.1

Subsystem: Anaplerotic Reactions